Fluorobenzoate degradation - Paracoccus alcaliphilus
KEGG pathway palp00364
Organism: Paracoccus alcaliphilus (Prokaryotes > Bacteria > Alphaproteobacteria > Paracoccus)
Projected from a reference pathway through KEGG orthologs, so not all of it need apply to this organism.
Class: Metabolism > Xenobiotics biodegradation and metabolism

Reactions:
  2-Fluorobenzoate => 2-Fluorocyclohexadiene-cis,cis-1,2-diol-1-carboxylate. 2-Fluorobenzoate + NADH + H+ + Oxygen <=> 2-Fluorocyclohexadiene-cis,cis-1,2-diol-1-carboxylate + NAD+ (R08100, EC 1.14.12.10). Catalysed by benzoate/toluate 1,2-dioxygenase subunit alpha: JHW40_08085; benzoate/toluate 1,2-dioxygenase subunit beta: benB (JHW40_08090).
  2-Fluorobenzoate => 6-Fluorocyclohexadiene-cis,cis-1,2-diol-1-carboxylate. 2-Fluorobenzoate + NADH + H+ + Oxygen <=> 6-Fluorocyclohexadiene-cis,cis-1,2-diol-1-carboxylate + NAD+ (R08101, EC 1.14.12.10). Catalysed by benzoate/toluate 1,2-dioxygenase subunit alpha: JHW40_08085; benzoate/toluate 1,2-dioxygenase subunit beta: benB.
  3-Fluorocatechol => 2-Fluoro-cis,cis-muconate. 3-Fluorocatechol + Oxygen <=> 2-Fluoro-cis,cis-muconate (R08114, EC 1.13.11.1). Catalysed by catechol 1,2-dioxygenase: catA (JHW40_08080).
  5-Fluoromuconolactone => 2-Maleylacetate. 5-Fluoromuconolactone + H2O <=> 2-Maleylacetate + Hydrofluoric acid (R08120, EC 3.1.1.45). Catalysed by carboxymethylenebutenolidase: JHW40_20615.
  4-Fluorocatechol => 3-Fluoro-cis,cis-muconate. 4-Fluorocatechol + Oxygen <=> 3-Fluoro-cis,cis-muconate (R08115, EC 1.13.11.1). Catalysed by catechol 1,2-dioxygenase: catA.
  3-Fluoro-cis,cis-muconate <=> 4-Fluoromuconolactone (R08116, EC 5.5.1.1). Catalysed by muconate cycloisomerase: JHW40_08070.
  4-Fluoromuconolactone => 2-Maleylacetate. 4-Fluoromuconolactone + H2O <=> 2-Maleylacetate + Hydrofluoric acid (R08121, EC 3.1.1.45). Catalysed by carboxymethylenebutenolidase: JHW40_20615.
  3-Fluorobenzoate => 3-Fluorocyclohexadiene-cis,cis-1,2-diol-1-carboxylate. 3-Fluorobenzoate + NADH + Oxygen + H+ <=> 3-Fluorocyclohexadiene-cis,cis-1,2-diol-1-carboxylate + NAD+ (R08108, EC 1.14.12.10). Catalysed by benzoate/toluate 1,2-dioxygenase subunit alpha: JHW40_08085; benzoate/toluate 1,2-dioxygenase subunit beta: benB.
  3-Fluorocyclohexadiene-cis,cis-1,2-diol-1-carboxylate => 3-Fluorocatechol. 3-Fluorocyclohexadiene-cis,cis-1,2-diol-1-carboxylate + NAD+ <=> 3-Fluorocatechol + NADH + CO2 + H+ (R08111, EC 1.3.1.25). Catalysed by dihydroxycyclohexadiene carboxylate dehydrogenase: JHW40_08100.
  3-Fluorobenzoate => 5-Fluorocyclohexadiene-cis,cis-1,2-diol-1-carboxylate. 3-Fluorobenzoate + NADH + H+ + Oxygen <=> 5-Fluorocyclohexadiene-cis,cis-1,2-diol-1-carboxylate + NAD+ (R08109, EC 1.14.12.10). Catalysed by benzoate/toluate 1,2-dioxygenase subunit alpha: JHW40_08085; benzoate/toluate 1,2-dioxygenase subunit beta: benB.
  5-Fluorocyclohexadiene-cis,cis-1,2-diol-1-carboxylate => 4-Fluorocatechol. 5-Fluorocyclohexadiene-cis,cis-1,2-diol-1-carboxylate + NAD+ <=> 4-Fluorocatechol + NADH + CO2 + H+ (R08112, EC 1.3.1.25). Catalysed by dihydroxycyclohexadiene carboxylate dehydrogenase: JHW40_08100.
  4-Fluorobenzoate => 4-Fluorocyclohexadiene-cis,cis-1,2-diol-1-carboxylate. 4-Fluorobenzoate + NADH + H+ + Oxygen <=> 4-Fluorocyclohexadiene-cis,cis-1,2-diol-1-carboxylate + NAD+ (R08110, EC 1.14.12.10). Catalysed by benzoate/toluate 1,2-dioxygenase subunit alpha: JHW40_08085; benzoate/toluate 1,2-dioxygenase subunit beta: benB.
  4-Fluorocyclohexadiene-cis,cis-1,2-diol-1-carboxylate => 4-Fluorocatechol. 4-Fluorocyclohexadiene-cis,cis-1,2-diol-1-carboxylate + NAD+ <=> 4-Fluorocatechol + NADH + CO2 + H+ (R08113, EC 1.3.1.25). Catalysed by dihydroxycyclohexadiene carboxylate dehydrogenase: JHW40_08100.
